L-histidine degradation into L-glutamate in Prauserella rugosa

Class: Amino-acid degradation. Proteins placed by automatic annotation (unreviewed entries).

Sub-pathway: N-formimidoyl-L-glutamate from L-histidine
Step 1 of 3: histidine ammonia-lyase (EC 4.3.1.3). Genes: JD82_04533 (A0A660CJN8)
  L-histidine = trans-urocanate + NH4(+) [RHEA:21232]
Step 2 of 3: urocanate hydratase (EC 4.2.1.49). Genes: hutU (JD82_04534, A0A660CNE7)
  4-imidazolone-5-propanoate = trans-urocanate + H2O [RHEA:13101]
Step 3 of 3: imidazolonepropionase (EC 3.5.2.7). Genes: hutI (JD82_04537, A0A660CGH0)
  4-imidazolone-5-propanoate + H2O = N-formimidoyl-L-glutamate [RHEA:23660]
